MapMan bin: Protein homeostasis > ubiquitin-proteasome system > ubiquitin-fold protein conjugation > Cullin-based ubiquitylation complexes > CUL4-DDB1 E3 ubiquitin ligase complexes > substrate adaptor activities > substrate adaptor (ASG2)
Species: Oryza sativa ssp. indica
Database: MapMan bin assignment (PLAZA 5.0)
Identifier: 19.2.2.8.3.4.3
Parent bin: Protein homeostasis > ubiquitin-proteasome system > ubiquitin-fold protein conjugation > Cullin-based ubiquitylation complexes > CUL4-DDB1 E3 ubiquitin ligase complexes > substrate adaptor activities

Genes assigned to this bin (1):
- OsR498G0305353100.01
